One subsystem of EMBL GEMs Pedobacter cryoconitis PAMC 27485, a genome-scale metabolic model of Pedobacter cryoconitis PAMC 27485: 5 reactions and 7 genes.
The model file names no subsystems; reactions are grouped by the subsystem or pathway that their identifiers have in BiGG, VMH, KEGG or MetaCyc, so a group may be only a fragment of its pathway.

- L-Malate + NADP+ → CO2 + NADPH + Pyruvate in the cytosol. Malic enzyme (NADP) (EC 1.1.1.40), encoded by WP_068405565.1.
- H2O + Diphosphate → H+ + 2 Phosphate in the cytosol. Inorganic diphosphatase (EC 3.6.1.1), encoded by WP_068395158.1 or WP_068401347.1 or WP_068402869.1 or WP_068406313.1.
- H2O + Inorganic triphosphate → H+ + Phosphate + Diphosphate in the cytosol. Inorganic triphosphatase (EC 3.6.1.25), encoded by WP_068395158.1 or WP_068401347.1 or WP_068406313.1.
- CO2 + H2O + Phosphoenolpyruvate → H+ + Oxaloacetate + Phosphate in the cytosol. Phosphoenolpyruvate carboxylase (EC 4.1.1.31), encoded by WP_068404783.1.
- ATP + Oxaloacetate → ADP + CO2 + Phosphoenolpyruvate in the cytosol. Phosphoenolpyruvate carboxykinase (EC 4.1.1.49), encoded by WP_068405147.1.

Subsystem: Anaplerotic Reactions